Thiamine metabolism - Rhodocyclaceae bacterium Thauera-like
KEGG pathway rbh00730
Organism: Rhodocyclaceae bacterium Thauera-like (Prokaryotes > Bacteria > Betaproteobacteria > unclassified Rhodocyclaceae)
Derived from the reference map by orthology, which does not show that the pathway is active here.
Class: Metabolism > Metabolism of cofactors and vitamins

Thiamine biosynthesis, prokaryotes, AIR (+ DXP/tyrosine) => TMP/TPP (module M00127, partly present)
Step 1: Sulfur-carrier protein => Adenylyl-[sulfur-carrier protein]. Reaction R07459. No gene is listed for this step.
Step 2: Adenylyl-[sulfur-carrier protein] => Thiocarboxy-[sulfur-carrier protein]. Reaction R07461. No gene is listed for this step.
Step 3: New starting compound: L-Tyrosine => Iminoglycine. Reaction R10246. No gene is listed for this step.
Step 4: 1-Deoxy-D-xylulose 5-phosphate + Iminoglycine + Thiocarboxy-[sulfur-carrier protein] => 2-[(2R,5Z)-2-Carboxy-4-methylthiazol-5(2H)-ylidene]ethyl phosphate. 1-Deoxy-D-xylulose 5-phosphate + Iminoglycine + Thiocarboxy-[sulfur-carrier protein] <=> 2-[(2R,5Z)-2-Carboxy-4-methylthiazol-5(2H)-ylidene]ethyl phosphate + Sulfur-carrier protein + 2 H2O (R10247, EC 2.8.1.10). Catalysed by thiazole synthase: B4966_13800.
Step 5: 2-[(2R,5Z)-2-Carboxy-4-methylthiazol-5(2H)-ylidene]ethyl phosphate => 2-(2-Carboxy-4-methylthiazol-5-yl)ethyl phosphate. Reaction R09977. No gene is listed for this step.
Step 6: New starting compound: Aminoimidazole ribotide => 4-Amino-2-methyl-5-(phosphooxymethyl)pyrimidine. Aminoimidazole ribotide + S-Adenosyl-L-methionine <=> 4-Amino-2-methyl-5-(phosphooxymethyl)pyrimidine + 5'-Deoxyadenosine + L-Methionine + Formate + CO (R03472, EC 4.1.99.17). Catalysed by phosphomethylpyrimidine synthase: B4966_12990.
Step 7: 4-Amino-2-methyl-5-(phosphooxymethyl)pyrimidine => 4-Amino-5-hydroxymethyl-2-methylpyrimidine diphosphate. ATP + 4-Amino-2-methyl-5-(phosphooxymethyl)pyrimidine <=> ADP + 4-Amino-5-hydroxymethyl-2-methylpyrimidine diphosphate (R04509, EC 2.7.4.7). Catalysed by hydroxymethylpyrimidine/phosphomethylpyrimidine kinase: B4966_12985.
Step 8: 4-Amino-5-hydroxymethyl-2-methylpyrimidine diphosphate + 2-(2-Carboxy-4-methylthiazol-5-yl)ethyl phosphate => Thiamin monophosphate. 4-Amino-5-hydroxymethyl-2-methylpyrimidine diphosphate + 2-(2-Carboxy-4-methylthiazol-5-yl)ethyl phosphate <=> Thiamin monophosphate + Diphosphate + CO2 (R10712, EC 2.5.1.3). Catalysed by thiamine-phosphate pyrophosphorylase: B4966_02630.
Step 9: Thiamin monophosphate => Thiamin diphosphate. ATP + Thiamin monophosphate <=> ADP + Thiamin diphosphate (R00617, EC 2.7.4.16). Catalysed by thiamine-monophosphate kinase: B4966_14290.

Thiamine salvage pathway, HMP/HET => TMP (module M00899, partly present)
Step 1: 5-(2-Hydroxyethyl)-4-methylthiazole => 4-Methyl-5-(2-phosphooxyethyl)thiazole. Reaction R04448. No gene is listed for this step.
Step 2: New starting compound: 4-Amino-5-hydroxymethyl-2-methylpyrimidine => 4-Amino-2-methyl-5-(phosphooxymethyl)pyrimidine. ATP + 4-Amino-5-hydroxymethyl-2-methylpyrimidine <=> ADP + 4-Amino-2-methyl-5-(phosphooxymethyl)pyrimidine (R03471, EC 2.7.1.49). Catalysed by hydroxymethylpyrimidine/phosphomethylpyrimidine kinase: B4966_12985.
Step 3: 4-Amino-2-methyl-5-(phosphooxymethyl)pyrimidine => 4-Amino-5-hydroxymethyl-2-methylpyrimidine diphosphate. Reaction R04509 (B4966_12985), as in step 7 of module M00127.
Step 4: 4-Amino-5-hydroxymethyl-2-methylpyrimidine diphosphate + 4-Methyl-5-(2-phosphooxyethyl)thiazole => Thiamin monophosphate. 4-Amino-5-hydroxymethyl-2-methylpyrimidine diphosphate + 4-Methyl-5-(2-phosphooxyethyl)thiazole <=> Diphosphate + Thiamin monophosphate (R03223, EC 2.5.1.3). Catalysed by thiamine-phosphate pyrophosphorylase: B4966_02630.

Further reactions
- Thiamin monophosphate => Thiamine. Thiamin monophosphate + H2O <=> Thiamine + Orthophosphate (R02135, EC 3.1.3.100). Catalysed by ribosome biogenesis GTPase / thiamine phosphate phosphatase: B4966_08990.
- Thiamin diphosphate => Thiamin monophosphate. Thiamin diphosphate + H2O <=> Thiamin monophosphate + Orthophosphate (R00615, EC 3.6.1.-). Catalysed by ribosome biogenesis GTPase / thiamine phosphate phosphatase: B4966_08990.
- Thiamin diphosphate => Thiamin triphosphate. Thiamin diphosphate + ADP <=> Thiamin triphosphate + AMP (R11319, EC 2.7.4.3). Catalysed by adenylate kinase: B4966_07635.
- D-Glyceraldehyde 3-phosphate + Pyruvate => 1-Deoxy-D-xylulose 5-phosphate. Pyruvate + D-Glyceraldehyde 3-phosphate <=> 1-Deoxy-D-xylulose 5-phosphate + CO2 (R05636, EC 2.2.1.7). Catalysed by 1-deoxy-D-xylulose-5-phosphate synthase: B4966_04080.
- [Enzyme]-cysteine + L-Cysteine => [Enzyme]-S-sulfanylcysteine. [Enzyme]-cysteine + L-Cysteine <=> [Enzyme]-S-sulfanylcysteine + L-Alanine (R07460, EC 2.8.1.7). Catalysed by cysteine desulfurase: B4966_06570, B4966_07410, B4966_07415.
